AGORA2 Peptoniphilus timonensis JC401: genome-scale metabolic model of Peptoniphilus timonensis JC401 (version 2.01)
AGORA2 reconstructs the metabolism of human-associated microbes: drafts from KBase/ModelSEED refined with the DEMETER pipeline (Heinken et al. 2023, PMID 36658342).

The model has 958 reactions, 929 metabolites and 544 genes. Metabolites by compartment: cytoplasm 808, extracellular 121.
Reactions are grouped by the subsystem they have in other AGORA2 strains.

Subsystems (reactions, genes):
- Glycerophospholipid metabolism: 154, 16
- Exchange/demand reaction: 134, 127
- Transport, extracellular: 131, 85
- Fatty acid synthesis: 71, 2
- Cell wall biosynthesis: 54, 19
- Nucleotide interconversion: 49, 24
- Folate metabolism: 27, 25
- Pyrimidine synthesis: 23, 15
- Peptide metabolism: 18, 7
- Arginine and proline metabolism: 17, 16
- NAD metabolism: 15, 16
- Methionine and cysteine metabolism: 14, 15
- Glycine, serine, alanine, and threonine metabolism: 14, 19
- Pyruvate metabolism: 13, 13
- Butanoate metabolism: 12, 1
- Glycolysis/gluconeogenesis: 12, 15
- Pyrimidine catabolism: 11, 11
- CoA synthesis: 10, 10
- Vitamin B2 metabolism: 10, 9
- Terpenoid backbone biosynthesis: 10, 6
- Purine synthesis: 9, 9
- Pentose phosphate pathway: 9, 10
- Purine catabolism: 8, 6
- Alanine and aspartate metabolism: 8, 10
- Aminosugar metabolism: 8, 7
- Glutamate metabolism: 8, 8
- Fatty acid oxidation: 7, 2
- Phenylalanine metabolism: 7, 8
- Vitamin B6 metabolism: 6, 5
- Vitamin B12 metabolism: 6, 1
- Valine, leucine, and isoleucine metabolism: 6, 4
- Propanoate metabolism: 6, 6
- Glutathione metabolism: 5, 9
- Citric acid cycle: 5, 4
- Lysine metabolism: 4, 4
- Nucleotide salvage pathway: 4, 4
- Biotin metabolism: 4, 3
- Cholesterol metabolism: 4, 3
- Histidine metabolism: 4, 5
- Thiamine metabolism: 4, 10
- Inositol phosphate metabolism: 3, 1
- Tryptophan metabolism: 2, 2
- Drug metabolism: 2, 2
- Galactose metabolism: 2, 1
- Fructose and mannose metabolism: 2, 2
- Glyoxylate and dicarboxylate metabolism: 2, 1
- Miscellaneous: 2, 1
- Sulfur metabolism: 2, 5
- Aminobenzoate degradation: 1, 1
- Beta-alanine metabolism: 1, 1
- Heme synthesis: 1, 1
- Respiration: 1, 1
- Starch and sucrose metabolism: 1, 1
- Urea cycle: 1, 0
- tRNA Charging: 1, 1
- Tetrahydrobiopterin metabolism: 1, 1
- Biosynthesis of siderophore group nonribosomal peptides: 1, 1
- Squalene and cholesterol synthesis: 1, 2
- Lipopolysaccharide biosynthesis: 1, 1
- Taurine and hypotaurine metabolism: 1, 1
- Unassigned: 1, 2
- Oxidative phosphorylation: 1, 1
- Pentose and glucuronate interconversions: 1, 1
- Selenoamino acid metabolism: 1, 1
- Others: 1, 1
- Tyrosine metabolism: 1, 3
- ROS detoxification: 1, 1
- Reactions with no subsystem: 1, 0

Biomass reaction biomass025: 0.0079397 10-Formyltetrahydrofolate + 0.0079397 2-Demethylmenaquinone 8 + 0.0079397 5-Methyltetrahydrofolate + 0.0079397 acyl carrier protein + 0.0018061 Peptidoglycan polymer (n subunits) + 0.0079397 Adenosylcobalamin + 0.0018061 Anteisoheptadecanoyllipoteichoic acid (n=24), linked, unsubstituted + 0.0018061 Anteisoheptadecanoyllipoteichoic acid (n=24), linked, N-acetyl-D-glucosamine + 0.0018061 Anteisoheptadecanoyllipoteichoic acid (n=24), linked, D-alanine substituted + 0.0018061 Anteisoheptadecanoyllipoteichoic acid (n=24), linked, glucose substituted + 0.26756 L-alanine + 0.0079397 S-Adenosyl-L-methionine + 0.1934 L-arginine + 0.14833 L-asparagine + 0.14833 L-aspartate + 41.2914 ATP + 0.0079397 calcium(2+) + 0.0079397 Chloride + 0.0085871 cardiolipin (tetraoctadecanoyl, n-C18:0) + 0.0085871 cardiolipin (14-methyl-hexadecanoyl, anteiso-C17) + 0.0085871 cardiolipin (15-methyl-hexadecanoyl, iso-C17) + 0.0079397 Coenzyme A + 0.0079397 Co2+ + 0.026124 CTP + 0.0079397 Cu2+ + 0.056954 L-cysteine + 0.018633 dATP + 0.0082455 dCTP + 0.0082455 dGTP + DNA replication + 0.018633 dTTP + 0.0079397 Flavin adenine dinucleotide oxidized + 0.0079397 Fe2+ + 0.0079397 Fe3+ + 0.26101 L-glutamine + 0.26101 L-glutamate + 0.40933 Glycine + 0.0018061 glycerol teichoic acid (n=45), linked, unsubstituted + 0.0018061 glycerol teichoic acid (n=45), linked, D-ala substituted + 0.0018061 glycerol teichoic acid (n=45), linked, glucose substituted + 0.0079397 Reduced glutathione + 0.042403 GTP + 41.257 proton + 0.081948 L-histidine + 0.0018061 Isoheptadecanoyllipoteichoic acid (n=24), linked, unsubstituted + 0.0018061 Isoheptadecanoyllipoteichoic acid (n=24), linked, N-acetyl-D-glucosamine + 0.0018061 Isoheptadecanoyllipoteichoic acid (n=24), linked, D-alanine substituted + 0.0018061 Isoheptadecanoyllipoteichoic acid (n=24), linked, glucose substituted + 0.27043 L-isoleucine + 0.0079397 potassium + 0.34746 L-leucine + 0.3237 L-lysine + 0.1135 L-methionine + 0.0079397 magnesium + 0.0079397 Mn2+ + 0.0079397 Menaquinone 8 + 0.0079397 Nicotinamide adenine dinucleotide + 0.0079397 Nicotinamide adenine dinucleotide phosphate + 0.0085871 phosphatidylethanolamine (dioctadecanoyl, n-C18:0) + 0.0085871 Phosphatidylethanolamine (14-methyl-hexadecanoyl, anteiso-C17) + 0.0085871 Phosphatidylethanolamine (15-methyl-hexadecanoyl, iso-C17) + 0.0085871 Phosphatidylglycerol (dioctadecanoyl, n-C18:0) + 0.0085871 Phosphatidylglycerol (14-methyl-hexadecanoyl, anteiso-C17) + 0.0085871 Phosphatidylglycerol (15-methyl-hexadecanoyl, iso-C17) + 0.17619 L-phenylalanine + 0.0079397 Protoheme + 0.16103 L-proline + Protein biosynthesis + 0.0079397 Putrescine + 0.0079397 Pyridoxal 5-phosphate + 0.0079397 Ubiquinone-8 + 0.0079397 Riboflavin + RNA transcription + 0.21675 L-serine + 0.0079397 Siroheme + 0.0079397 sulfate + 0.0079397 Spermidine + 0.0018061 Stearoyllipoteichoic acid (n=24), linked, unsubstituted + 0.0018061 Stearoyllipoteichoic acid (n=24), linked, N-acetyl-D-glucosamine + 0.0018061 Stearoyllipoteichoic acid (n=24), linked, D-alanine substituted + 0.0018061 Stearoyllipoteichoic acid (n=24), linked, glucose substituted + 0.0018061 minor teichoic acid (acetylgalactosamine glucose phosphate, n=30) + 0.0079397 5,6,7,8-Tetrahydrofolate + 0.0079397 Thiamine diphosphate + 0.18684 L-threonine + 0.054496 L-tryptophan + 0.11104 L-tyrosine + 0.0018061 Undecaprenyl diphosphate + 0.028225 UTP + 0.30772 L-valine + 0.0079397 Zinc => 0.0072242 Peptidoglycan polymer (n-1 subunits) + 41.257 ADP + 0.0079397 apoprotein + Produced biomass + 0.0079397 Cobinamide + 0.0079397 5,6-Dimethylbenzimidazole + 45.354 Water + 41.2491 hydrogenphosphate + 0.1849 Diphosphate